Penicillium chrysogenum genome-scale model (ModelSEED/ModelSEEDDatabase): Pyruvate metabolism
Organism: Penicillium chrysogenum
24 reactions.

reaction | equation | compartment | EC | gene rule | PMID
r0049: (S)-lactaldehyde:NAD+ oxidoreductase | H2O + lactaldehyde + NAD(+) => (R)-lactate + NADH | mitochondria | 1.2.1.3 | - | -
r0066: (R)-lactate:ferricytochrome-c 2-oxidoreductase | (R)-lactate + 2 ferricytochrome c => 2 ferrocytochrome c + pyruvate | mitochondria | 1.1.2.4 | - | -
r0050: (R)-S-lactoylglutathione methylglyoxal-lyase (isomerizing) | (R)-S-lactoylglutathione <=> glutathione + methylglyoxal | cytosol | 4.4.1.5 | - | -
r0069: lactaldehyde:NADP+ oxidoreductase | methylglyoxal + NADPH => lactaldehyde + NADP(+) | cytosol | 1.1.1.283 | - | -
r0047: (S)-lactaldehyde:NAD+ oxidoreductase | H2O + lactaldehyde + NAD(+) => (R)-lactate + NADH | cytosol | 1.2.1.3 | - | -
r0062: (R)-lactate:NAD+ oxidoreductase | NADH + pyruvate <=> (R)-lactate + NAD(+) | cytosol | 1.1.1.28 | - | -
r0048: glycolaldehyde:NAD+ oxidoreductase | glycolaldehyde + H2O + NAD(+) <=> glycolate + NADH | cytosol | 1.2.1.3 | - | -
r0052: acetaldehyde:NAD+ oxidoreductase | acetaldehyde + H2O + NAD(+) => acetate + NADH | cytosol | 1.2.1.3 | - | -
r0061: ATP:acetate phosphotransferase | acetate + ATP => acetyl phosphate + ADP | cytosol | 2.7.2.1 | - | -
r0057: NAD-dependent alcohol dehydrogenase | methanol + NAD(+) <=> formaldehyde + NADH | cytosol | 1.1.1.1 | - | -
r0060: (S)-malate:NAD+ oxidoreductase (decarboxylating) | (S)-malate + NAD(+) => CO2 + NADH + pyruvate | cytosol | 1.1.1.38 | - | -
r0046: pyruvate carboxy-lyase (acetaldehyde-forming) | pyruvate => acetaldehyde + CO2 | cytosol | 4.1.1.1 | - | -
r0054: acetaldehyde:NADP+ oxidoreductase | acetaldehyde + H2O + NADP(+) => acetate + NADPH | cytosol | 1.2.1.5 | - | -
r0067: pyruvate:carbon-dioxide ligase (ADP-forming) | ATP + CO2 + H2O + pyruvate => ADP + oxaloacetate + phosphate | cytosol | 6.4.1.1 | - | -
r0064: (S)-lactate:NAD+ oxidoreductase | (S)-lactate + NAD(+) => NADH + pyruvate | cytosol | 1.1.1.27 | - | -
r0059: (S)-malate:NADP+ oxidoreductase(oxaloacetate-decarboxylating) | (S)-malate + NADP(+) => CO2 + NADPH + pyruvate | cytosol | 1.1.1.40 | - | -
r0051: (R)-S-lactoylglutathione hydrolase | (R)-S-lactoylglutathione + H2O => (R)-lactate + glutathione | cytosol | 3.1.2.6 | - | -
r0053: acetaldehyde:NAD+ oxidoreductase | acetaldehyde + H2O + NAD(+) => acetate + NADH | mitochondria | 1.2.1.3 | - | -
r0055: acetyl-CoA hydrolase | acetyl-CoA + H2O => acetate + CoA | cytosol | 3.1.2.1 | - | -
r0056: acetyl-CoA hydrolase | acetyl-CoA + H2O => acetate + CoA | mitochondria | 3.1.2.1 | - | -
r0058: (S)-malate:NADP+ oxidoreductase(oxaloacetate-decarboxylating) | (S)-malate + NADP(+) => CO2 + NADPH + pyruvate | mitochondria | 1.1.1.40 | - | -
r0063: (R)-lactate:NAD+ oxidoreductase | (R)-lactate + NAD(+) <=> NADH + pyruvate | peroxisome | 1.1.1.28 | - | -
r0065: (S)-lactate:ferricytochrome-c 2-oxidoreductase | (S)-lactate + 2 ferricytochrome c => 2 ferrocytochrome c + pyruvate | mitochondria | 1.1.2.3 | - | -
r0068: glycerone-phosphate phosphate-lyase (methylglyoxal-forming) (or spontaneous conversion) | glycerone phosphate => methylglyoxal + phosphate | cytosol | 4.2.3.3 | - | -